Novobiocin biosynthesis - Pseudomonas lundensis
KEGG pathway plq00401
Organism: Pseudomonas lundensis (Prokaryotes > Bacteria > other Gammaproteobacteria > Pseudomonas)
Genes are placed on KEGG's reference pathway by orthology. The organism may not use every step.
Class: Metabolism > Biosynthesis of other secondary metabolites

Reactions:
- L-Tyrosine <=> 3-(4-Hydroxyphenyl)pyruvate. L-Tyrosine + 2-Oxoglutarate <=> 3-(4-Hydroxyphenyl)pyruvate + L-Glutamate (R00734, EC 2.6.1.1, 2.6.1.57, 2.6.1.9). Catalysed by aspartate aminotransferase: AA042_18080; histidinol-phosphate aminotransferase: AA042_14795, AA042_01920; aromatic-amino-acid transaminase: AA042_19005.
- Prephenate => 3-(4-Hydroxyphenyl)pyruvate. Prephenate + NAD+ <=> 3-(4-Hydroxyphenyl)pyruvate + CO2 + NADH + H+ (R01728, EC 1.3.1.12). Catalysed by cyclohexadieny/prephenate dehydrogenase / 3-phosphoshikimate 1-carboxyvinyltransferase: AA042_01915.
